A KEGG organism pathway
Organism: Staphylococcus argenteus (Prokaryotes > Bacteria > Bacilli > Staphylococcus)
The steps and any description are KEGG's general ones. This genome's genes are matched to them by orthology.

Reaction sequence 1:
Step 1: alpha-D-Glucose => alpha-D-Glucose 6-phosphate. ATP + alpha-D-Glucose <=> ADP + alpha-D-Glucose 6-phosphate (R01786, EC 2.7.1.2). Catalysed by glucokinase: SAMSHR1132_13880.
Step 2: alpha-D-Glucose 6-phosphate <=> D-Fructose 6-phosphate (R13199, EC 5.3.1.9). Catalysed by glucose-6-phosphate isomerase: SAMSHR1132_08140.
Step 3: D-Fructose 6-phosphate => D-Fructose 1,6-bisphosphate. ATP + D-Fructose 6-phosphate <=> ADP + D-Fructose 1,6-bisphosphate (R00756, EC 2.7.1.11). Catalysed by 6-phosphofructokinase 1: SAMSHR1132_15490.
Step 4: D-Fructose 1,6-bisphosphate <=> Glycerone phosphate + D-Glyceraldehyde 3-phosphate (R01068, EC 4.1.2.13). Catalysed by fructose-bisphosphate aldolase, class I: SAMSHR1132_24210; fructose-bisphosphate aldolase, class II: SAMSHR1132_19480.
Step 5: Glycerone phosphate <=> D-Glyceraldehyde 3-phosphate. D-Glyceraldehyde 3-phosphate <=> Glycerone phosphate (R01015, EC 5.3.1.1). Catalysed by triosephosphate isomerase (TIM): SAMSHR1132_07200.
Step 6: D-Glyceraldehyde 3-phosphate <=> 3-Phospho-D-glyceroyl phosphate. D-Glyceraldehyde 3-phosphate + Orthophosphate + NAD+ <=> 3-Phospho-D-glyceroyl phosphate + NADH + H+ (R01061, EC 1.2.1.12, 1.2.1.59). Catalysed by glyceraldehyde 3-phosphate dehydrogenase (phosphorylating): SAMSHR1132_07180; glyceraldehyde-3-phosphate dehydrogenase (NAD(P)+) (phosphorylating): SAMSHR1132_15140. Alternatively: D-Glyceraldehyde 3-phosphate + Orthophosphate + NADP+ <=> 3-Phospho-D-glyceroyl phosphate + NADPH + H+ (R01063, EC 1.2.1.59). Catalysed by glyceraldehyde-3-phosphate dehydrogenase (NAD(P)+) (phosphorylating): SAMSHR1132_15140.
Step 7: 3-Phospho-D-glyceroyl phosphate <=> 3-Phospho-D-glycerate. ATP + 3-Phospho-D-glycerate <=> ADP + 3-Phospho-D-glyceroyl phosphate (R01512, EC 2.7.2.3). Catalysed by phosphoglycerate kinase: SAMSHR1132_07190.
Step 8: 3-Phospho-D-glycerate <=> 2-Phospho-D-glycerate. 2-Phospho-D-glycerate <=> 3-Phospho-D-glycerate (R01518, EC 5.4.2.11, 5.4.2.12). Catalysed by 2,3-bisphosphoglycerate-dependent phosphoglycerate mutase: SAMSHR1132_22450, SAMSHR1132_03480; 2,3-bisphosphoglycerate-independent phosphoglycerate mutase: SAMSHR1132_07210.
Step 9: 2-Phospho-D-glycerate <=> Phosphoenolpyruvate. 2-Phospho-D-glycerate <=> Phosphoenolpyruvate + H2O (R00658, EC 4.2.1.11). Catalysed by enolase 1/2/3: SAMSHR1132_07220.
Step 10: Phosphoenolpyruvate => Pyruvate. ATP + Pyruvate <=> ADP + Phosphoenolpyruvate (R00200, EC 2.7.1.40). Catalysed by pyruvate kinase: SAMSHR1132_15480.

Reaction sequence 2:
Step 1: Oxaloacetate => Phosphoenolpyruvate. ATP + Oxaloacetate <=> ADP + Phosphoenolpyruvate + CO2 (R00341, EC 4.1.1.49). Catalysed by phosphoenolpyruvate carboxykinase (ATP): SAMSHR1132_16360.
Step 2: Phosphoenolpyruvate <=> 2-Phospho-D-glycerate. Reaction R00658 (SAMSHR1132_07220), as in step 9 of reaction sequence 1.
Step 3: 2-Phospho-D-glycerate <=> 3-Phospho-D-glycerate. Reaction R01518 (SAMSHR1132_22450, SAMSHR1132_03480, SAMSHR1132_07210), as in step 8 of reaction sequence 1.
Step 4: 3-Phospho-D-glycerate <=> 3-Phospho-D-glyceroyl phosphate. Reaction R01512 (SAMSHR1132_07190), as in step 7 of reaction sequence 1.
Step 5: 3-Phospho-D-glyceroyl phosphate <=> D-Glyceraldehyde 3-phosphate. Reaction R01061 (SAMSHR1132_07180, SAMSHR1132_15140), as in step 6 of reaction sequence 1. Alternatively: Reaction R01063 (SAMSHR1132_15140), as in step 6 of reaction sequence 1.
Step 6: D-Glyceraldehyde 3-phosphate <=> Glycerone phosphate. Reaction R01015 (SAMSHR1132_07200), as in step 5 of reaction sequence 1.
Step 7: Glycerone phosphate + D-Glyceraldehyde 3-phosphate <=> D-Fructose 1,6-bisphosphate. Reaction R01068 (SAMSHR1132_24210, SAMSHR1132_19480), as in step 4 of reaction sequence 1.
Step 8: D-Fructose 1,6-bisphosphate => D-Fructose 6-phosphate. D-Fructose 1,6-bisphosphate + H2O <=> D-Fructose 6-phosphate + Orthophosphate (R00762, EC 3.1.3.11). Catalysed by fructose-1,6-bisphosphatase III: SAMSHR1132_23370.

Reaction sequence 3:
Step 1: Pyruvate + Thiamin diphosphate => 2-(alpha-Hydroxyethyl)thiamine diphosphate. Pyruvate + Thiamin diphosphate <=> 2-(alpha-Hydroxyethyl)thiamine diphosphate + CO2 (R00014, EC 1.2.4.1). Catalysed by pyruvate dehydrogenase E1 component subunit alpha: SAMSHR1132_09400; pyruvate dehydrogenase E1 component subunit beta: SAMSHR1132_09410.
Step 2: 2-(alpha-Hydroxyethyl)thiamine diphosphate + Enzyme N6-(lipoyl)lysine <=> [Dihydrolipoyllysine-residue acetyltransferase] S-acetyldihydrolipoyllysine + Thiamin diphosphate (R03270, EC 1.2.4.1). Catalysed by pyruvate dehydrogenase E1 component subunit alpha: SAMSHR1132_09400; pyruvate dehydrogenase E1 component subunit beta: SAMSHR1132_09410.
Step 3: [Dihydrolipoyllysine-residue acetyltransferase] S-acetyldihydrolipoyllysine <=> Acetyl-CoA + Enzyme N6-(dihydrolipoyl)lysine. Acetyl-CoA + Enzyme N6-(dihydrolipoyl)lysine <=> CoA + [Dihydrolipoyllysine-residue acetyltransferase] S-acetyldihydrolipoyllysine (R02569, EC 2.3.1.12). Catalysed by pyruvate dehydrogenase E2 component (dihydrolipoyllysine-residue acetyltransferase): SAMSHR1132_09420.
- Alternative to steps 1-3: Pyruvate => Acetyl-CoA. Pyruvate + CoA + NAD+ <=> Acetyl-CoA + CO2 + NADH + H+ (R00209, EC 1.2.1.104). Catalysed by pyruvate dehydrogenase E1 component subunit alpha: SAMSHR1132_09400; pyruvate dehydrogenase E1 component subunit beta: SAMSHR1132_09410; dihydrolipoyl dehydrogenase: SAMSHR1132_09430, SAMSHR1132_13590; pyruvate dehydrogenase E2 component (dihydrolipoyllysine-residue acetyltransferase): SAMSHR1132_09420. Alternatively: 2 Reduced ferredoxin + Acetyl-CoA + CO2 + 2 H+ <=> 2 Oxidized ferredoxin + Pyruvate + CoA (R01196, EC 1.2.7.11). Catalysed by 2-oxoglutarate/2-oxoacid ferredoxin oxidoreductase subunit alpha: SAMSHR1132_11320; 2-oxoglutarate/2-oxoacid ferredoxin oxidoreductase subunit beta: SAMSHR1132_11330.
Step 4: Enzyme N6-(dihydrolipoyl)lysine <=> Enzyme N6-(lipoyl)lysine. Enzyme N6-(dihydrolipoyl)lysine + NAD+ <=> Enzyme N6-(lipoyl)lysine + NADH + H+ (R07618, EC 1.8.1.4). Catalysed by dihydrolipoyl dehydrogenase: SAMSHR1132_09430, SAMSHR1132_13590.

Further reactions:
- alpha-D-Glucose <=> beta-D-Glucose (R01602, EC 5.1.3.3). Catalysed by aldose 1-epimerase: SAMSHR1132_21630.
- beta-D-Glucose => beta-D-Glucose 6-phosphate. ATP + beta-D-Glucose <=> ADP + beta-D-Glucose 6-phosphate (R01600, EC 2.7.1.2). Catalysed by glucokinase: SAMSHR1132_13880.
- alpha-D-Glucose 6-phosphate <=> beta-D-Glucose 6-phosphate (R02739, EC 5.3.1.9). Catalysed by glucose-6-phosphate isomerase: SAMSHR1132_08140.
- alpha-D-Glucose 6-phosphate <=> beta-D-Fructose 6-phosphate (R02740, EC 5.3.1.9). Catalysed by glucose-6-phosphate isomerase: SAMSHR1132_08140.
- Acetate => Acetyl-CoA. ATP + Acetate + CoA <=> AMP + Diphosphate + Acetyl-CoA (R00235, EC 6.2.1.1). Catalysed by acetyl-CoA synthetase: SAMSHR1132_15830, SAMSHR1132_24240.
- Acetaldehyde <=> Acetate. Acetaldehyde + NAD+ + H2O <=> Acetate + NADH + H+ (R00710, EC 1.2.1.3). Catalysed by aldehyde dehydrogenase (NAD+): SAMSHR1132_01410, SAMSHR1132_19450.
- (S)-Lactate <=> Pyruvate. (S)-Lactate + NAD+ <=> Pyruvate + NADH + H+ (R00703, EC 1.1.1.27). Catalysed by L-lactate dehydrogenase: SAMSHR1132_02090, SAMSHR1132_24170.
- Ethanol <=> Acetaldehyde. Ethanol + NAD+ <=> Acetaldehyde + NADH + H+ (R00754, EC 1.1.1.1). Catalysed by acetaldehyde dehydrogenase / alcohol dehydrogenase: SAMSHR1132_01220; alcohol dehydrogenase, propanol-preferring: SAMSHR1132_05480.
- D-Glucose 1-phosphate <=> alpha-D-Glucose 6-phosphate (R00959, EC 5.4.2.2). Catalysed by phosphoglucomutase: SAMSHR1132_23120.
- D-Glucose => alpha-D-Glucose 6-phosphate. Protein N(pi)-phospho-L-histidine + D-Glucose <=> Protein histidine + alpha-D-Glucose 6-phosphate (R02738, EC 2.7.1.199). Catalysed by sugar PTS system EIIA component: SAMSHR1132_12640; maltose/glucose PTS system EIICB component: SAMSHR1132_02100; glucose PTS system EIICBA or EIICB component: SAMSHR1132_01640, SAMSHR1132_23580.
- Salicin => Salicin 6-phosphate. Protein N(pi)-phospho-L-histidine + Salicin <=> Protein histidine + Salicin 6-phosphate (R04394, EC 2.7.1.-). Catalysed by sugar PTS system EIIA component: SAMSHR1132_12640.
- Salicin 6-phosphate => beta-D-Glucose 6-phosphate. Salicin 6-phosphate + H2O <=> Salicyl alcohol + beta-D-Glucose 6-phosphate (R05134, EC 3.2.1.86). Catalysed by 6-phospho-beta-glucosidase: SAMSHR1132_02330.
- Arbutin => Arbutin 6-phosphate. Protein N(pi)-phospho-L-histidine + Arbutin <=> Protein histidine + Arbutin 6-phosphate (R05132, EC 2.7.1.-). Catalysed by sugar PTS system EIIA component: SAMSHR1132_12640.
- Arbutin 6-phosphate => beta-D-Glucose 6-phosphate. Arbutin 6-phosphate + H2O <=> Hydroquinone + beta-D-Glucose 6-phosphate (R05133, EC 3.2.1.86). Catalysed by 6-phospho-beta-glucosidase: SAMSHR1132_02330.

This pathway is Glycolysis / Gluconeogenesis - Staphylococcus argenteus.
KEGG pathway suh00010
Class: Metabolism > Carbohydrate metabolism

Modules complete in this genome:
- Glycolysis, core module involving three-carbon compounds (M00002)
- Gluconeogenesis, oxaloacetate => fructose-6P (M00003)
- Glycolysis (Embden-Meyerhof pathway), glucose => pyruvate (M00001)
- Pyruvate oxidation, pyruvate => acetyl-CoA (M00307)
